One subsystem of AGORA2 Tannerella sp 6 1 58FAA CT1, a genome-scale metabolic model of Tannerella sp 6 1 58FAA CT1, version 2.01: 4 reactions and 2 genes.

1. Myo-inositol-1-phosphate isomerase, EC 5.5.1.4
   1D-myo-inositol 1-phosphate(2-) ⇌ D-Glucose 6-phosphate  (cytosol)
   Genes: HMPREF1033_RS03350

2. Myo-Inositol 1-Phosphatase, EC 3.1.3.25
   Water + 1D-myo-inositol 1-phosphate(2-) → myo-inositol + hydrogenphosphate  (cytosol)
   Genes: HMPREF1033_RS07840

3. Myo-Inositol 3-Phosphatase, EC 3.1.3.25
   Water + 1D-myo-inositol 3-phosphate(2-) → myo-inositol + hydrogenphosphate  (cytosol)
   Genes: HMPREF1033_RS07840

4. Myo-Inositol 4-Phosphatase, EC 3.1.3.25
   Water + 1D-myo-inositol 4-phosphate(2-) → myo-inositol + hydrogenphosphate  (cytosol)
   Genes: HMPREF1033_RS07840

Genes: HMPREF1033_RS03350, HMPREF1033_RS07840

Subsystem: Inositol phosphate metabolism